Protoporphyrin-IX biosynthesis in Marmota monax

Class: Porphyrin-containing compound metabolism. Proteins placed by automatic annotation (unreviewed entries).

Sub-pathway: 5-aminolevulinate from glycine
Step 1 of 1: 5-aminolevulinate synthase (EC 2.3.1.37). Genes: MONAX_5E028784 (A0A5E4BM85), MONAX_5E030790 (A0A5E4C205)
  succinyl-CoA + glycine + H(+) = 5-aminolevulinate + CO2 + CoA [RHEA:12921]

Sub-pathway: coproporphyrinogen-III from 5-aminolevulinate
Step 1 of 4: porphobilinogen synthase (EC 4.2.1.24). Genes: MONAX_5E036652 (A0A5E4BFB5)
  2 5-aminolevulinate = porphobilinogen + 2 H2O + H(+) [RHEA:24064]
Step 2 of 4: hydroxymethylbilane synthase (EC 2.5.1.61). Genes: MONAX_5E047487 (A0A5E4A3E6)
  4 porphobilinogen + H2O = hydroxymethylbilane + 4 NH4(+) [RHEA:13185]
Step 3 of 4: uroporphyrinogen-III synthase (EC 4.2.1.75). Genes: MONAX_5E012859 (A0A5E4AMP8)
  hydroxymethylbilane = uroporphyrinogen III + H2O [RHEA:18965]
Step 4 of 4: uroporphyrinogen decarboxylase (EC 4.1.1.37). Genes: MONAX_5E035765 (A0A5E4AU32)
  uroporphyrinogen III + 4 H(+) = coproporphyrinogen III + 4 CO2 [RHEA:19865]
  uroporphyrinogen I + 4 H(+) = coproporphyrinogen I + 4 CO2 [RHEA:31239]

Sub-pathway: protoporphyrinogen-IX from coproporphyrinogen-III (O2 route)
Step 1 of 1: coproporphyrinogen oxidase (EC 1.3.3.3). Genes: MONAX_5E042752 (A0A5E4CBB1)
  coproporphyrinogen III + O2 + 2 H(+) = protoporphyrinogen IX + 2 CO2 + 2 H2O [RHEA:18257]

Sub-pathway: protoporphyrin-IX from protoporphyrinogen-IX
Step 1 of 1: protoporphyrinogen oxidase (EC 1.3.3.4). Genes: MONAX_5E038463 (A0A5E4CIW7)
  protoporphyrinogen IX + 3 O2 = protoporphyrin IX + 3 H2O2 [RHEA:25576]
